A KEGG organism pathway
Organism: Calonectris borealis (Cory's shearwater) (Eukaryotes > Animals > Birds > other Neoaves)
The steps and any description are KEGG's general ones. This genome's genes are matched to them by orthology.

## Interactions and regulation (reference wiring, genes placed by orthology)
NCBP1/142074881 [NCBP1] binds 142085871 [NCBP2]/142087660 [NCBP2] and UPF1.
NUDT21 binds CPSF6/CPSF7.
CLP1 binds PCF11.
The complex of FIP1L1/142087827 [FIP1L1] + CPSF3 + CPSF2 + 142077607 [CPSF1]/142079774 [CPSF1] + CPSF4/CPSF4L binds the complex of WDR82 + PPP1CB/PPP1CA/PPP1CC + SSU72.
NXF1 binds NXT2.
SYMPK binds the complex of CSTF1 + CSTF2 + CSTF3.
MSI1/MSI2/DAZAP1 binds PABPC1/PABPC1L/PABPC4.
ETF1 binds the complex of UPF1 + UPF2 + UPF3A/UPF3B.
The complex of UPF1 + UPF2 + UPF3A/UPF3B binds GSPT1.
GSPT1 binds PABPC1/PABPC1L/PABPC4.
SMG1 binds PPP2CB group (PPP2CB, PPP2R1A, PPP2R2C, PPP2R2D, PPP2R2B, PPP2R2A, PPP2R3B, PPP2R3C, PPP2R3A, PPP2R5A, PPP2R5D, PPP2R5E, PPP2R5C, 142088820 [PPP2C]) and SMG7.
SMG1 activates UPF1 by phosphorylation and binding.
SMG7 binds SMG5 and UPF1.
SMG5 binds UPF1.
PPP2CB group binds SMG5 and SMG6.
SMG6 binds UPF1.
HBS1L binds PELO.

## Genes
SMG5 (142073537): nonsense-mediated mRNA decay factor SMG5 isoform X1 [K11125]
PYM1 (142073671): partner of Y14 and mago isoform X1 [K14294]
PPP2R3B (142073961): serine/threonine-protein phosphatase 2A regulatory subunit B'' subunit beta isoform X1 [K11583]
SYMPK (142074042): symplekin isoform X1 [K06100]
PPP2R1A (142074407): serine/threonine-protein phosphatase 2A 65 kDa regulatory subunit A alpha isoform isoform X1 [K03456]
NXF1 (142074485): LOW QUALITY PROTEIN: nuclear RNA export factor 1 [K14284]
PABPN1 (142074558): polyadenylate-binding protein 2 [K14396]
FUS (142074629): RNA-binding protein FUS [K13098]
142074881: nuclear cap-binding protein subunit 1 [K12882]
NCBP1 (142075289): nuclear cap-binding protein subunit 1 isoform X1 [K12882]
UPF3A (142075299): regulator of nonsense transcripts 3A isoform X1 [K14328]
PELO (142075733): protein pelota homolog [K06965]
142077607: cleavage and polyadenylation specificity factor subunit 1 [K14401]
SAP18 (142077797): histone deacetylase complex subunit SAP18 [K14324]
PCF11 (142077901): pre-mRNA cleavage complex 2 protein Pcf11 isoform X1 [K14400]
PABPC1 (142078598): polyadenylate-binding protein 1 [K13126]
RNMT (142078889): mRNA cap guanine-N(7) methyltransferase isoform X1 [K00565; EC 2.1.1.56]
UPF2 (142079365): regulator of nonsense transcripts 2 isoform X1 [K14327]
142079774: cleavage and polyadenylation specificity factor subunit 1 [K14401]
CPSF3 (142080152): cleavage and polyadenylation specificity factor subunit 3 isoform X1 [K14403; EC 3.1.27.-]
RNGTT (142080296): mRNA-capping enzyme isoform X1 [K13917; EC 2.7.7.50, 3.6.1.74]
HBS1L (142080469): HBS1-like protein isoform X1 [K14416]
PPP1CB (142080815): serine/threonine-protein phosphatase PP1-beta catalytic subunit isoform X1 [K06269; EC 3.1.3.16]
PPP2R5A (142080869): serine/threonine-protein phosphatase 2A 56 kDa regulatory subunit alpha isoform isoform X1 [K11584]
PPP2R5D (142081019): serine/threonine-protein phosphatase 2A 56 kDa regulatory subunit delta isoform isoform X1 [K11584]
EIF4A3 (142081046): eukaryotic initiation factor 4A-III [K13025; EC 5.6.2.7]
PAPOLG (142081152): poly(A) polymerase gamma [K14376; EC 2.7.7.19]
PPP2R2C (142081717): protein phosphatase 2, regulatory subunit B, gamma isoform X1 [K04354]
FIP1L1 (142081847): pre-mRNA 3'-end-processing factor FIP1 isoform X1 [K14405]
CPSF6 (142082020): cleavage and polyadenylation specificity factor subunit 6 isoform X1 [K14398]
PPP2CB (142082289): serine/threonine-protein phosphatase 2A catalytic subunit beta isoform [K04382; EC 3.1.3.16]
PPP2R5E (142082656): serine/threonine-protein phosphatase 2A 56 kDa regulatory subunit epsilon isoform isoform X1 [K11584]
PPP2R5C (142082720): serine/threonine-protein phosphatase 2A 56 kDa regulatory subunit gamma isoform isoform X1 [K11584]
PAPOLA (142082744): poly(A) polymerase alpha isoform X1 [K14376; EC 2.7.7.19]
CPSF2 (142082777): cleavage and polyadenylation specificity factor subunit 2 [K14402]
PNN (142082893): pinin [K13114]
PPP2R3C (142082912): serine/threonine-protein phosphatase 2A regulatory subunit B'' subunit gamma isoform X1 [K11583]
PPP2R2D (142084501): serine/threonine-protein phosphatase 2A 55 kDa regulatory subunit B delta isoform isoform X1 [K04354]
MAGOH (142084768): protein mago nashi homolog [K12877]
SMG7 (142085172): nonsense-mediated mRNA decay factor SMG7 isoform X1 [K14409]
PPP2R3A (142085719): serine/threonine-protein phosphatase 2A regulatory subunit B'' subunit alpha [K11583]
142085871: nuclear cap-binding protein subunit 2 [K12883]
WDR82 (142086272): WD repeat-containing protein 82 [K14962]
NUDT21 (142087153): cleavage and polyadenylation specificity factor subunit 5 [K14397]
PABPN1L (142087291): embryonic polyadenylate-binding protein 2 [K14396]
CSTF2 (142087609): cleavage stimulation factor subunit 2 isoform X1 [K14407]
142087660: nuclear cap-binding protein subunit 2 [K12883]
UPF3B (142087757): regulator of nonsense transcripts 3B [K14328]
NXT2 (142087796): NTF2-related export protein 2 isoform X1 [K14285]
142087827: pre-mRNA 3'-end-processing factor FIP1 [K14405]
CSTF3 (142088177): cleavage stimulation factor subunit 3 isoform X1 [K14408]
PPP1CA (142088273): serine/threonine-protein phosphatase PP1-alpha catalytic subunit isoform X1 [K06269; EC 3.1.3.16]
CPSF7 (142088308): cleavage and polyadenylation specificity factor subunit 7 isoform X1 [K14398]
CLP1 (142088407): polyribonucleotide 5'-hydroxyl-kinase Clp1 [K14399; EC 2.7.1.78]
ETF1 (142088602): eukaryotic peptide chain release factor subunit 1 isoform X1 [K03265]
PPP2R2B (142088767): serine/threonine-protein phosphatase 2A 55 kDa regulatory subunit B beta isoform isoform X1 [K04354]
142088820: serine/threonine-protein phosphatase 2A catalytic subunit alpha isoform isoform X1 [K04382; EC 3.1.3.16]
GSPT1 (142089073): eukaryotic peptide chain release factor GTP-binding subunit ERF3A [K03267]
SMG1 (142089085): serine/threonine-protein kinase SMG1 isoform X1 [K08873; EC 2.7.11.1]
CPSF4 (142089206): cleavage and polyadenylation specificity factor subunit 4 [K14404]
RNPS1 (142089349): RNA-binding protein with serine-rich domain 1 isoform X1 [K14325]
PABPC1L (142089685): polyadenylate-binding protein 1-like isoform X1 [K13126]
CSTF1 (142089727): cleavage stimulation factor subunit 1 [K14406]
MSI1 (142090058): RNA-binding protein Musashi homolog 1 [K14411]
PPP1CC (142090169): serine/threonine-protein phosphatase PP1-gamma catalytic subunit [K06269; EC 3.1.3.16]
MSI2 (142090440): RNA-binding protein Musashi homolog 2 isoform X1 [K14411]
SMG6 (142090585): telomerase-binding protein EST1A isoform X1 [K11124; EC 3.1.-.-]
ALYREF (142090837): THO complex subunit 4 [K12881]
CPSF4L (142091191): putative cleavage and polyadenylation specificity factor subunit 4-like protein [K14404]
GLE1 (142091300): mRNA export factor GLE1 [K18723]
CASC3 (142091962): protein CASC3 isoform X1 [K14323]
SSU72 (142092347): RNA polymerase II subunit A C-terminal domain phosphatase SSU72 [K15544; EC 3.1.3.16]
TARDBP (142092433): TAR DNA-binding protein 43 [K23600]
142092490: ATP-dependent RNA helicase DDX19B isoform X1 [K18655; EC 5.6.2.7]
PABPC4 (142092822): polyadenylate-binding protein 4 isoform X1 [K13126]
SRRM1 (142092851): serine/arginine repetitive matrix protein 1 isoform X1 [K13171]
PPP2R2A (142093574): serine/threonine-protein phosphatase 2A 55 kDa regulatory subunit B alpha isoform isoform X1 [K04354]
DAZAP1 (142093900): DAZ-associated protein 1 isoform X1 [K14411]
UPF1 (142093917): regulator of nonsense transcripts 1 isoform X1 [K14326; EC 5.6.2.5, 5.6.2.3]
RBM8A (142094043): RNA-binding protein 8A [K12876]

This pathway is mRNA surveillance pathway - Calonectris borealis (Cory's shearwater).
KEGG pathway cbor03015
Class: Genetic Information Processing > Translation

The mRNA surveillance pathway is a quality control mechanism that detects and degrades abnormal mRNAs. These pathways include nonsense-mediated mRNA decay (NMD), nonstop mRNA decay (NSD), and no-go decay (NGD). NMD is a mechanism that eliminates mRNAs containing premature translation-termination codons (PTCs). In vertebrates, PTCs trigger efficient NMD when located upstream of an exon junction complex (EJC). Upf3, together with Upf1 and Upf2, may signal the presence of the PTC to the 5'end of the transcript, resulting in decapping and rapid exonucleolytic digestion of the mRNA. In the NSD pathway, which targets mRNAs lacking termination codons, the ribosome is believed to translate through the 3' untranslated region and stall at the end of the poly(A) tail. NSD involves an eRF3-like protein, Ski7p, which is hypothesized to bind the empty A site of the ribosome and recruit the exosome to degrade the mRNA from the 3' end. NGD targets mRNAs with stalls in translation elongation for endonucleolytic cleavage in a process involving the Dom34 and Hbs1 proteins.

## Related pathways
Nucleocytoplasmic transport; RNA degradation; Spliceosome
